Organism: Photorhabdus khanii NC19. Proteins placed by automatic annotation (unreviewed entries).

Sub-pathway: FMN from riboflavin (ATP route)
Step 1 of 1: riboflavin kinase (EC 2.7.1.26); FAD synthase (EC 2.7.7.2). Genes: PTE_01076 (W3VBF9)
  riboflavin + ATP = FMN + ADP + H(+) [RHEA:14357]
  FMN + ATP + H(+) = FAD + diphosphate [RHEA:17237]

Pathway: FMN biosynthesis (cofactor biosynthesis) in Photorhabdus khanii NC19.
